Phenylacetate degradation in Kribbella voronezhensis

Class: Aromatic compound metabolism. Proteins placed by automatic annotation (unreviewed entries).

Member: phenylacetate--CoA ligase (EC 6.2.1.30). Genes: EV138_3712 (A0A4R7TFB6)
  2-phenylacetate + ATP + CoA = phenylacetyl-CoA + AMP + diphosphate [RHEA:20956]
